CDK2AP1: predicted functional interactions
Reactome functional interaction network. Organism: Homo sapiens.

CDK2AP1 has a predicted functional interaction (classifier score) with CHD5 (0.92), EZH2 (0.88), MBD2 (0.90), MBD3 (0.90), MTA3 (0.90), TRPS1 (0.88).